Organism: Medicago truncatula
Source: MapMan bin assignment (PLAZA 5.0)

Genes assigned to this bin (1):
- Medtr6g004840

MapMan bin: Protein translocation > nucleus > nucleocytoplasmic transport > nuclear pore complex (NPC) > transmembrane ring > nucleoporin (GP210)
Identifier: 23.5.1.1.4.1
Parent bin: Protein translocation > nucleus > nucleocytoplasmic transport > nuclear pore complex (NPC) > transmembrane ring
